Organism: Olea europaea
Source: MapMan bin assignment (PLAZA 5.0)

Genes assigned to this bin (1):
- Oeu030644.1

MapMan bin: Lipid metabolism > sphingolipid biosynthesis > serine C-palmitoyltransferase complex > catalytic subunit LCB2
Identifier: 5.4.1.2
Parent bin: Lipid metabolism > sphingolipid biosynthesis > serine C-palmitoyltransferase complex
